Interleukin-27 signaling

Organism: Xenopus tropicalis
Source: Reactome R-XTR-9020956; GO: interleukin-27-mediated signaling pathway (GO:0070106)

Inferred computationally, by protein orthology, from the curated human pathway; names of forms and residue numbers follow that pathway's proteins.

Part of: Interleukin-12 family signaling

References, PMID: 25861977

Steps (the source gives no order; links and order are inferred where one step's product is used by another):

Step 1: JAK1, JAK2, TYK2 in IL27:EBI3:IL27RA:JAK1:IL6ST:(JAK1,JAK2,TYK2) are phosphorylated
Inputs: IL27:EBI3:IL27RA:JAK1:IL6ST:JAK1,JAK2,(TYK2) [plasma membrane] + 4 ATP [cytosol]
Outputs: IL27:EBI3:IL27RA:p-JAK1:IL6ST:p-JAK1,p-JAK2,p-TYK2 [plasma membrane] + 4 ADP [cytosol]
Enzyme or catalyst: IL27:EBI3:IL27RA:JAK1:IL6ST:JAK1,JAK2,(TYK2) [plasma membrane], transmembrane receptor protein tyrosine kinase activity (EC 2.7.10.1)
Where:
  IL27:EBI3:IL27RA:JAK1:IL6ST:JAK1,JAK2,(TYK2) = complex of IL27RA:JAK1, IL6ST:JAK1, JAK2, (TYK2), IL27:EBI3
  IL27RA:JAK1 = complex of JAK1, IL27RA
  IL6ST:JAK1, JAK2, (TYK2) = complex of IL6ST, JAK1, JAK2, (TYK2)
  JAK1, JAK2, (TYK2) = any of JAK1, JAK2, TYK2
  IL27:EBI3 = complex of Ghost homologue of IL27, EBI3
  IL27:EBI3:IL27RA:p-JAK1:IL6ST:p-JAK1,p-JAK2,p-TYK2 = complex of IL27:EBI3, IL6ST:(p-JAK1:p-JAK2:p-TYK2), IL27RA:p-JAK1
  IL6ST:(p-JAK1:p-JAK2:p-TYK2) = complex of p-JAK1:p-JAK2:p-TYK2, IL6ST
  p-JAK1:p-JAK2:p-TYK2 = any of p-JAK2 (jak2), p-TYK2 (tyk2), p-JAK1 (jak1)
  p-JAK2 (jak2): with phosphorylated residue
  p-TYK2 (tyk2): with phosphorylated residue
  p-JAK1 (jak1): with phosphorylated residue
  IL27RA:p-JAK1 = complex of IL27RA, p-JAK1 (jak1)
References, PMID: 12734330, 18389480
Leads to: step 2

Step 2: IL27RA and IL6ST are phosphorylated after IL27:IL27 receptor interaction and JAK's phosphorylation
Inputs: IL27:EBI3:IL27RA:p-JAK1:IL6ST:p-JAK1,p-JAK2,p-TYK2 [plasma membrane] + 2 ATP [cytosol]
Outputs: 2 ADP [cytosol] + IL27:EBI3:p-Y611-IL27RA:p-JAK1:p-Y-IL6ST:p-JAK1,p-JAK2,p-TYK2 [plasma membrane]
Enzyme or catalyst: IL27:EBI3:IL27RA:p-JAK1:IL6ST:p-JAK1,p-JAK2,p-TYK2 [plasma membrane], transmembrane receptor protein tyrosine kinase activity (EC 2.7.10.1)
Where:
  IL27:EBI3:p-Y611-IL27RA:p-JAK1:p-Y-IL6ST:p-JAK1,p-JAK2,p-TYK2 = complex of p-Y-IL6ST:p-JAK1,p-JAK2,p-TYK2, p-Y611-IL27RA:p-JAK1, IL27:EBI3
  p-Y-IL6ST:p-JAK1,p-JAK2,p-TYK2 = complex of p-JAK1:p-JAK2:p-TYK2, p-Y-IL6ST
  p-Y-IL6ST: with O4'-phospho-L-tyrosine
  p-Y611-IL27RA:p-JAK1 = complex of p-JAK1 (jak1), phospho-il27ra
  phospho-il27ra: with O4'-phospho-L-tyrosine at 611
References, PMID: 11983158, 14764690, 12734330, 18389480
Leads to: step 3

Step 3: STAT1, STAT3 bind p-Y611-IL27RA from Interleukin-27:Interleukin-27 receptor complex
Inputs: STAT1 [cytosol] + IL27:EBI3:p-Y611-IL27RA:p-JAK1:p-Y-IL6ST:p-JAK1,p-JAK2,p-TYK2 [plasma membrane] + STAT3 [cytosol]
Outputs: IL27:EBI3:p-Y611-IL27RA:p-JAK1:p-Y-IL6ST:p-JAK1,p-JAK2,p-Y-TYK2:STAT1:STAT3 [plasma membrane]
Where:
  IL27:EBI3:p-Y611-IL27RA:p-JAK1:p-Y-IL6ST:p-JAK1,p-JAK2,p-Y-TYK2:STAT1:STAT3 = complex of STAT1, IL27:EBI3:p-Y611-IL27RA:p-JAK1:p-Y-IL6ST:p-JAK1,p-JAK2,p-TYK2, STAT3
References, PMID: 12734330, 14565860
Leads to: step 4

Step 4: STAT3 and STAT1 are phosphorylated by JAKs after IL27:IL27R interaction
Inputs: IL27:EBI3:p-Y611-IL27RA:p-JAK1:p-Y-IL6ST:p-JAK1,p-JAK2,p-Y-TYK2:STAT1:STAT3 [plasma membrane] + 2 ATP [cytosol]
Outputs: 2 ADP [cytosol] + p-Y701-STAT1:p-Y705-STAT3:IL27:EBI3:p-Y611-IL27RA:p-JAK1:p-Y-IL6ST:p-JAK1,p-JAK2,p-TYK2 [plasma membrane]
Enzyme or catalyst: IL27:EBI3:p-Y611-IL27RA:p-JAK1:p-Y-IL6ST:p-JAK1,p-JAK2,p-Y-TYK2:STAT1:STAT3 [plasma membrane], transmembrane receptor protein tyrosine kinase activity (EC 2.7.10.1)
Where:
  p-Y701-STAT1:p-Y705-STAT3:IL27:EBI3:p-Y611-IL27RA:p-JAK1:p-Y-IL6ST:p-JAK1,p-JAK2,p-TYK2 = complex of p-Y-IL6ST:p-JAK1,p-JAK2,p-TYK2, phospho-stat3 homologue A0A803J6M0(1-770) {O4'-phospho-L-tyrosine at 705}, phospho-stat1(1-750) {O4'-phospho-L-tyrosine at 701}, p-Y611-IL27RA:p-JAK1, IL27:EBI3
References, PMID: 18292512, 14565860, 18389480
Leads to: step 5

Step 5: p-Y701-STAT1 and p-Y705-STAT3 dissociate from IL27:IL27 receptor
Inputs: p-Y701-STAT1:p-Y705-STAT3:IL27:EBI3:p-Y611-IL27RA:p-JAK1:p-Y-IL6ST:p-JAK1,p-JAK2,p-TYK2 [plasma membrane]
Outputs: IL27:EBI3:p-Y611-IL27RA:p-JAK1:p-Y-IL6ST:p-JAK1,p-JAK2,p-Y-TYK2:STAT1:STAT3 [plasma membrane] + phospho-stat3 homologue A0A803J6M0(1-770) {O4'-phospho-L-tyrosine at 705} [cytosol] + phospho-stat1(1-750) {O4'-phospho-L-tyrosine at 701} [cytosol]
References, PMID: 22306691, 18389480
Leads to: step 6, step 4

Step 6: p-STAT1 binds p-STAT3
Inputs: phospho-stat3 homologue A0A803J6M0(1-770) {O4'-phospho-L-tyrosine at 705} + phospho-stat1(1-750) {O4'-phospho-L-tyrosine at 701}
Outputs: p-Y701-STAT1: p-Y-705-STAT3
Compartment: cytosol
Where:
  p-Y701-STAT1: p-Y-705-STAT3 = complex of phospho-stat3 homologue A0A803J6M0(1-770) {O4'-phospho-L-tyrosine at 705}, phospho-stat1(1-750) {O4'-phospho-L-tyrosine at 701}
References, PMID: 14764690, 20519510, 25992861
Leads to: step 7

Step 7: p-Y701-STAT1:p-Y705-STAT3 translocates to the nucleus
Inputs: p-Y701-STAT1: p-Y-705-STAT3 [cytosol]
Outputs: p-Y701-STAT1:p-Y705-STAT3 [nucleoplasm]
Where:
  p-Y701-STAT1:p-Y705-STAT3 = complex of phospho-stat3 homologue A0A803J6M0(1-770) {O4'-phospho-L-tyrosine at 705}, phospho-stat1(1-750) {O4'-phospho-L-tyrosine at 701}
References, PMID: 20519510, 25992861

Step 8: IL27RA dimerizes
Inputs: 2 IL27RA
Outputs: 2xIL27RA
Compartment: plasma membrane
Where:
  2xIL27RA = complex of 2 IL27RA
References, PMID: 21631431, 20363735

Step 9: CANX binds EBI3
Inputs: CANX + EBI3
Outputs: CANX:EBI3
Compartment: endoplasmic reticulum lumen
Where:
  CANX:EBI3 = complex of CANX, EBI3
References, PMID: 9342359, 8551575, 8483502

Genes (9): A0A803J6M0, canx, ebi3, il27ra, il6st, jak1, jak2, stat1, tyk2